Organism: Hordeum vulgare
Source: MapMan bin assignment (PLAZA 5.0)

Genes assigned to this bin (2):
- Horvu_MOREX_4H01G046500
- Horvu_MOREX_5H01G032900

MapMan bin: Protein modification > phosphorylation > AGC protein kinase superfamily > protein kinase (MAST)
Identifier: 18.4.6.1
Parent bin: Protein modification > phosphorylation > AGC protein kinase superfamily
